# Proteasome - Chlorella variabilis
KEGG pathway cvr03050
Organism: Chlorella variabilis (Eukaryotes > Plants > Green algae > Trebouxiophyceae)
Derived from the reference map by orthology, which does not show that the pathway is active here.
Class: Genetic Information Processing > Folding, sorting and degradation

The proteasome is a protein-destroying apparatus involved in many essential cellular functions, such as regulation of cell cycle, cell differentiation, signal transduction pathways, antigen processing for appropriate immune responses, stress signaling, inflammatory responses, and apoptosis. It is capable of degrading a variety of cellular proteins in a rapid and timely fashion and most substrate proteins are modified by ubiquitin before their degradation by the proteasome. The proteasome is a large protein complex consisting of a proteolytic core called the 20S particle and ancillary factors that regulate its activity in various ways. The most common form is the 26S proteasome containing one 20S core particle and two 19S regulatory particles that enable the proteasome to degrade ubiquitinated proteins by an ATP-dependent mechanism. Another form is the immunoproteasome containing two 11S regulatory particles, PA28 alpha and PA28 beta, which are induced by interferon gamma under the conditions of intensified immune response. Other regulatory particles include PA28 gamma and PA200. Although PA28 gamma also belongs to a family of activators of the 20S proteasome, it is localized within the nucleus and forms a homoheptamer. PA28 gamma has been implicated in the regulation of cell cycle progression and apoptosis. PA200 has been identified as a large nuclear protein that stimulates proteasomal hydrolysis of peptides.

Genes:
  CHLNCDRAFT_20545: hypothetical protein [K03033]
  CHLNCDRAFT_139941: hypothetical protein [K06693]
  CHLNCDRAFT_56118: hypothetical protein [K03035]
  CHLNCDRAFT_56351: hypothetical protein [K03036]
  CHLNCDRAFT_55933: hypothetical protein [K03037]
  CHLNCDRAFT_10776: hypothetical protein [K03038]
  CHLNCDRAFT_21334: hypothetical protein [K03039]
  CHLNCDRAFT_56234: hypothetical protein [K03030]
  CHLNCDRAFT_142990: hypothetical protein [K03031]
  CHLNCDRAFT_136604: hypothetical protein [K10881]
  CHLNCDRAFT_54537: hypothetical protein [K03029]
  CHLNCDRAFT_25435: hypothetical protein [K03028]
  CHLNCDRAFT_48732: hypothetical protein [K03032]
  CHLNCDRAFT_141354: hypothetical protein [K06691]
  CHLNCDRAFT_56025: 26S protease regulatory subunit 7 [K03061]
  CHLNCDRAFT_56157: 26S proteasome AAA-ATPase subunit RPT2a [K03062]
  CHLNCDRAFT_135304: 26S proteasome AAA-ATPase subunit RPT6a [K03066]
  CHLNCDRAFT_56078: hypothetical protein [K03064]
  CHLNCDRAFT_134194: hypothetical protein [K03065]
  CHLNCDRAFT_30648: hypothetical protein [K03063]
  CHLNCDRAFT_27583: hypothetical protein [K02730; EC 3.4.25.1]
  CHLNCDRAFT_48764: hypothetical protein [K02726; EC 3.4.25.1]
  CHLNCDRAFT_24644: hypothetical protein [K02728; EC 3.4.25.1]
  CHLNCDRAFT_24020: hypothetical protein [K02731; EC 3.4.25.1]
  CHLNCDRAFT_26444: hypothetical protein [K02729; EC 3.4.25.1]
  CHLNCDRAFT_56088: hypothetical protein [K02727; EC 3.4.25.1]
  CHLNCDRAFT_31571: hypothetical protein [K02738; EC 3.4.25.1]
  CHLNCDRAFT_56068: hypothetical protein [K02738; EC 3.4.25.1]
  CHLNCDRAFT_30565: hypothetical protein [K02739; EC 3.4.25.1]
  CHLNCDRAFT_48590: hypothetical protein [K02735; EC 3.4.25.1]
  CHLNCDRAFT_135748: hypothetical protein [K02734; EC 3.4.25.1]
  CHLNCDRAFT_56983: hypothetical protein [K02737; EC 3.4.25.1]
  CHLNCDRAFT_22624: hypothetical protein [K02732; EC 3.4.25.1]
  CHLNCDRAFT_25653: hypothetical protein [K02736; EC 3.4.25.1]
  CHLNCDRAFT_136975: hypothetical protein [K06700]
  CHLNCDRAFT_142429: hypothetical protein [K11599]

Related pathways:
  Ubiquitin mediated proteolysis
